Pathway: Vitamin B6 metabolism - Gordonia abscondita MP11Mi
KEGG pathway gabs00750
Organism: Gordonia abscondita MP11Mi
Genes are placed on KEGG's reference pathway by orthology. The organism may not use every step.
Only part of this genome's gene assignments is listed here.
Class: Metabolism > Metabolism of cofactors and vitamins

[Reactions]
* D-Ribose 5-phosphate + D-Glyceraldehyde 3-phosphate + L-Glutamine => Pyridoxal phosphate. D-Ribose 5-phosphate + D-Glyceraldehyde 3-phosphate + L-Glutamine <=> Pyridoxal phosphate + L-Glutamate + 3 H2O + Orthophosphate (R10089, EC 4.3.3.6). Catalysed by pyridoxal 5'-phosphate synthase pdxS subunit: pdxS (MP11Mi_33610).
